IMP biosynthesis via de novo pathway in Corynebacterium tapiri

Class: Purine metabolism. Proteins placed by automatic annotation (unreviewed entries).

Sub-pathway: IMP from 5-formamido-1-(5-phospho-D-ribosyl)imidazole-4-carboxamide
Step 1 of 1: IMP cyclohydrolase (EC 3.5.4.10); phosphoribosylaminoimidazolecarboxamide formyltransferase (EC 2.1.2.3). Genes: purH (FHE74_00230, A0A5C4U8B7)
  IMP + H2O = 5-formamido-1-(5-phospho-D-ribosyl)imidazole-4-carboxamide [RHEA:18445]
  (6R)-10-formyltetrahydrofolate + 5-amino-1-(5-phospho-beta-D-ribosyl)imidazole-4-carboxamide = 5-formamido-1-(5-phospho-D-ribosyl)imidazole-4-carboxamide + (6S)-5,6,7,8-tetrahydrofolate [RHEA:22192]

Sub-pathway: N(1)-(5-phospho-D-ribosyl)glycinamide from 5-phospho-alpha-D-ribose 1-diphosphate
Step 1 of 2: amidophosphoribosyltransferase (EC 2.4.2.14). Genes: purF (FHE74_08735, A0A5C4U2D8)
  5-phospho-beta-D-ribosylamine + L-glutamate + diphosphate = 5-phospho-alpha-D-ribose 1-diphosphate + L-glutamine + H2O [RHEA:14905]
Step 2 of 2: phosphoribosylamine--glycine ligase (EC 6.3.4.13). Genes: purD (FHE74_08670, A0A5C4U219)
  5-phospho-beta-D-ribosylamine + glycine + ATP = N(1)-(5-phospho-beta-D-ribosyl)glycinamide + ADP + phosphate + H(+) [RHEA:17453]

Sub-pathway: N(2)-formyl-N(1)-(5-phospho-D-ribosyl)glycinamide from N(1)-(5-phospho-D-ribosyl)glycinamide (10-formyl THF route)
Step 1 of 1: phosphoribosylglycinamide formyltransferase 1 (EC 2.1.2.2). Genes: purN (FHE74_00225, A0A5C4U6A3)
  N(1)-(5-phospho-beta-D-ribosyl)glycinamide + (6R)-10-formyltetrahydrofolate = N(2)-formyl-N(1)-(5-phospho-beta-D-ribosyl)glycinamide + (6S)-5,6,7,8-tetrahydrofolate + H(+) [RHEA:15053]

Sub-pathway: N(2)-formyl-N(1)-(5-phospho-D-ribosyl)glycinamide from N(1)-(5-phospho-D-ribosyl)glycinamide (formate route)
Step 1 of 1: phosphoribosylglycinamide formyltransferase 2 (EC 6.3.1.21). Genes: purT (FHE74_09100, A0A5C4U1Y0)
  N(1)-(5-phospho-beta-D-ribosyl)glycinamide + formate + ATP = N(2)-formyl-N(1)-(5-phospho-beta-D-ribosyl)glycinamide + ADP + phosphate + H(+) [RHEA:24829]

Sub-pathway: 5-amino-1-(5-phospho-D-ribosyl)imidazole from N(2)-formyl-N(1)-(5-phospho-D-ribosyl)glycinamide
Step 1 of 2: phosphoribosylformylglycinamidine synthase (EC 6.3.5.3). Genes: purS (FHE74_08710, A0A5C4U2C3), purL (FHE74_08720, A0A5C4U3U7)
  N(2)-formyl-N(1)-(5-phospho-beta-D-ribosyl)glycinamide + L-glutamine + ATP + H2O = 2-formamido-N(1)-(5-O-phospho-beta-D-ribosyl)acetamidine + L-glutamate + ADP + phosphate + H(+) [RHEA:17129]
Step 1 of 2: phosphoribosylformylglycinamidine synthase (EC 6.3.5.3); glutaminase (EC 3.5.1.2). Genes: purQ (FHE74_08715, A0A5C4U3B6)
  N(2)-formyl-N(1)-(5-phospho-beta-D-ribosyl)glycinamide + L-glutamine + ATP + H2O = 2-formamido-N(1)-(5-O-phospho-beta-D-ribosyl)acetamidine + L-glutamate + ADP + phosphate + H(+) [RHEA:17129]
  L-glutamine + H2O = L-glutamate + NH4(+) [RHEA:15889]
Step 2 of 2: phosphoribosylformylglycinamidine cyclo-ligase (EC 6.3.3.1). Genes: purM (FHE74_08740, A0A5C4U257)
  2-formamido-N(1)-(5-O-phospho-beta-D-ribosyl)acetamidine + ATP = 5-amino-1-(5-phospho-beta-D-ribosyl)imidazole + ADP + phosphate + H(+) [RHEA:23032]

Sub-pathway: 5-amino-1-(5-phospho-D-ribosyl)imidazole-4-carboxylate from 5-amino-1-(5-phospho-D-ribosyl)imidazole (N5-CAIR route)
Step 1 of 2: 5-(carboxyamino)imidazole ribonucleotide synthase (EC 6.3.4.18). Genes: purK (FHE74_04355, A0A5C4U5G0)
  5-amino-1-(5-phospho-beta-D-ribosyl)imidazole + hydrogencarbonate + ATP = 5-carboxyamino-1-(5-phospho-D-ribosyl)imidazole + ADP + phosphate + 2 H(+) [RHEA:19317]
Step 2 of 2: 5-(carboxyamino)imidazole ribonucleotide mutase (EC 5.4.99.18). Genes: purE (FHE74_04350, A0A5C4U4A5)
  5-carboxyamino-1-(5-phospho-D-ribosyl)imidazole + H(+) = 5-amino-1-(5-phospho-D-ribosyl)imidazole-4-carboxylate [RHEA:13193]

Sub-pathway: 5-amino-1-(5-phospho-D-ribosyl)imidazole-4-carboxamide from 5-amino-1-(5-phospho-D-ribosyl)imidazole-4-carboxylate
Step 1 of 2: phosphoribosylaminoimidazolesuccinocarboxamide synthase (EC 6.3.2.6). Genes: purC (FHE74_08685, A0A5C4U250)
  5-amino-1-(5-phospho-D-ribosyl)imidazole-4-carboxylate + L-aspartate + ATP = (2S)-2-[5-amino-1-(5-phospho-beta-D-ribosyl)imidazole-4-carboxamido]succinate + ADP + phosphate + 2 H(+) [RHEA:22628]
Step 2 of 2: adenylosuccinate lyase (EC 4.3.2.2). Genes: FHE74_08675 (A0A5C4U358)
  N(6)-(1,2-dicarboxyethyl)-AMP = fumarate + AMP [RHEA:16853]
  (2S)-2-[5-amino-1-(5-phospho-beta-D-ribosyl)imidazole-4-carboxamido]succinate = 5-amino-1-(5-phospho-beta-D-ribosyl)imidazole-4-carboxamide + fumarate [RHEA:23920]
